# Protein biosynthesis > ribosome biogenesis > large ribosomal subunit (LSU) > LSU proteome > component RPL5

Organism: Davidia involucrata
Source: MapMan bin assignment (PLAZA 5.0)

Genes assigned to this bin (2):
- Dinv18312
- Dinv28781

Identifier: 17.1.2.1.3
Parent bin: Protein biosynthesis > ribosome biogenesis > large ribosomal subunit (LSU) > LSU proteome
